Tetrahydrofolate biosynthesis in Helicobacter brantae

Class: Cofactor biosynthesis. Proteins placed by automatic annotation (unreviewed entries).

Other members. Genes: folK (CQA58_05265, A0A3D8IZC0), CQA58_02935 (A0A3D8J2Y9)
